Pathway: Sesquiterpenoid and triterpenoid biosynthesis - Oceanobacillus oncorhynchi
KEGG pathway oon00909
Organism: Oceanobacillus oncorhynchi (Prokaryotes > Bacteria > Bacilli > Oceanobacillus)
Projected from a reference pathway through KEGG orthologs, so not all of it need apply to this organism.
Class: Metabolism > Metabolism of terpenoids and polyketides

Sesquiterpenoids (C15 terpenoids) are a group of terpenoids consisting of three isoprene units. They are derive from farnesyl diphosphate (FPP) and can be cyclized to produce various skeletal structures. Sesquiterpenoid biosynthesis begins with the loss of diphosphate from FPP under the action of sesquiterpene synthesis enzymes, generating an allylic cation that is highly susceptible to intramolecular attacks. Cyclization of the farnesyl cation may take place onto either of the remaining double bonds with the result that 6-, 10-, or 11-membered rings may be formed. Many sesquiterpenoids have been isolated from plants, fungi, marine organisms, and Streptomyces species. This map shows a few examples of acyclic and cyclic sesquiterpenoids.

## Reactions
trans,trans-Farnesyl diphosphate => Presqualene diphosphate. 2 trans,trans-Farnesyl diphosphate <=> Diphosphate + Presqualene diphosphate (R00702, EC 2.5.1.21). Catalysed by farnesyl-diphosphate farnesyltransferase: NP440_04655.
Presqualene diphosphate => Squalene. Presqualene diphosphate + NADPH + H+ <=> Diphosphate + Squalene + NADP+ (R02872, EC 2.5.1.21). Catalysed by farnesyl-diphosphate farnesyltransferase: NP440_04655.
